A KEGG organism pathway
Organism: Pontimicrobium sp. SW4 (Prokaryotes > Bacteria > Bacteroidota > Pontimicrobium)
Derived from the reference map by orthology, which does not show that the pathway is active here.
Only part of this genome's gene assignments is listed here.

Genes:
dnaN (ABGB03_08370): DNA polymerase III subunit beta [K02338; EC 2.7.7.7]

This pathway is Mismatch repair - Pontimicrobium sp. SW4.
KEGG pathway pons03430
Class: Genetic Information Processing > Replication and repair

DNA mismatch repair (MMR) is a highly conserved biological pathway that plays a key role in maintaining genomic stability. MMR corrects DNA mismatches generated during DNA replication, thereby preventing mutations from becoming permanent in dividing cells. MMR also suppresses homologous recombination and was recently shown to play a role in DNA damage signaling. Defects in MMR are associated with genome-wide instability, predisposition to certain types of cancer including HNPCC, resistance to certain chemotherapeutic agents, and abnormalities in meiosis and sterility in mammalian systems. The Escherichia coli MMR pathway has been extensively studied and is well characterized. In E. coli, the mismatch-activated MutS-MutL-ATP complex licenses MutH to incise the nearest unmethylated GATC sequence. UvrD and an exonuclease generate a gap. This gap is filled by pol III and DNA ligase. The GATC sites are then methylated by Dam. Several human MMR proteins have been identified based on their homology to E. coli MMR proteins. These include human homologs of MutS and MutL. Although E. coli MutS and MutL proteins are homodimers, human MutS and MutL homologs are heterodimers. The role of hemimethylated dGATC sites as a signal for strand discrimination is not conserved from E. coli to human. Human MMR is presumed to be nick-directed in vivo, and is thought to discriminate daughter and template strands using a strand-specific nick.
